EMBL GEMs Algoriphagus faecimaris DSM 23095: Cofactor and Prosthetic Group Biosynthesis
Organism: Algoriphagus faecimaris DSM 23095
117 reactions and 99 genes.
The model file names no subsystems; reactions are grouped by the subsystem or pathway that their identifiers have in BiGG, VMH, KEGG or MetaCyc, so a group may be only a fragment of its pathway.

1. 4-amino-4-deoxychorismate synthase, EC 2.6.1.85
   Chorismate + L-Glutamine → 4-amino-4-deoxychorismate + L-Glutamate  (cytosol)
   Genes: WP_087939169.1 or (WP_087937578.1 and WP_087939169.1) or (WP_087939169.1 and WP_087941028.1)

2. 4-aminobenzoate synthase, EC 4.1.3.38
   4-amino-4-deoxychorismate → 4-Aminobenzoate + H+ + Pyruvate  (cytosol)
   Genes: WP_087937542.1 or WP_087939169.1 or WP_087940999.1

3. Dihydropteroate synthase, EC 2.5.1.15
   4-Aminobenzoate + 6-hydroxymethyl-dihydropterin pyrophosphate → Dihydropteroate + Diphosphate  (cytosol)
   Genes: WP_087940034.1

4. Dihydrofolate synthase, EC 6.3.2.17
   ATP + Dihydropteroate + L-Glutamate → ADP + 7,8-Dihydrofolate + H+ + Phosphate  (cytosol)
   Genes: WP_087940034.1 or WP_087940502.1

5. Dihydrofolate reductase, EC 1.5.1.3
   7,8-Dihydrofolate + H+ + NADPH ⇌ NADP+ + 5,6,7,8-Tetrahydrofolate  (cytosol)
   Genes: WP_087940470.1

6. 1-deoxy-D-xylulose 5-phosphate synthase, EC 2.2.1.7
   Glyceraldehyde 3-phosphate + H+ + Pyruvate → CO2 + 1-deoxy-D-xylulose 5-phosphate  (cytosol)
   Genes: WP_087941354.1

7. 1-deoxy-D-xylulose reductoisomerase, EC 1.1.1.267
   1-deoxy-D-xylulose 5-phosphate + H+ + NADPH → 2-C-methyl-D-erythritol 4-phosphate + NADP+  (cytosol)
   Genes: WP_087940719.1

8. 2-C-methyl-D-erythritol 4-phosphate cytidylyltransferase, EC 2.7.7.60
   2-C-methyl-D-erythritol 4-phosphate + CTP + H+ → 4-(cytidine 5'-diphospho)-2-C-methyl-D-erythritol + Diphosphate  (cytosol)
   Genes: WP_087941268.1

9. 4-(cytidine 5'-diphospho)-2-C-methyl-D-erythritol kinase, EC 2.7.1.148
   4-(cytidine 5'-diphospho)-2-C-methyl-D-erythritol + ATP → 2-phospho-4-(cytidine 5'-diphospho)-2-C-methyl-D-erythritol + ADP + H+  (cytosol)
   Genes: WP_087938586.1

10. 2-C-methyl-D-erythritol 2,4-cyclodiphosphate synthase, EC 4.6.1.12
   2-phospho-4-(cytidine 5'-diphospho)-2-C-methyl-D-erythritol → 2-C-methyl-D-erythritol 2,4-cyclodiphosphate + CMP  (cytosol)
   Genes: WP_087940370.1

11. Pyridoxine 5'-phosphate synthase
   1-deoxy-D-xylulose 5-phosphate + NAD+ + O-Phospho-4-hydroxy-L-threonine → CO2 + H+ + 2 H2O + NADH + Pyridoxine 5'-phosphate + Phosphate  (cytosol)
   Genes: WP_087939491.1 or (WP_087939491.1 and WP_087941031.1)

12. Pyridoxine 5'-phosphate oxidase, EC 1.4.3.5
   O2 + Pyridoxine 5'-phosphate → Hydrogen peroxide + Pyridoxal 5'-phosphate  (cytosol)
   Genes: WP_087938115.1 or WP_087939315.1

13. D-alanine transaminase
   D-Alanine + Pyridoxal 5'-phosphate → Pyridoxamine 5'-phosphate + Pyruvate  (cytosol)
   Genes: WP_087937922.1

14. Hypothetical enyme, EC 3.1.3.74
   H2O + Pyridoxamine 5'-phosphate → Phosphate + Pyridoxamine  (cytosol)

15. Pyridoxamine 5'-phosphate oxidase, EC 1.4.3.5
   H2O + O2 + Pyridoxamine 5'-phosphate → Hydrogen peroxide + Ammonium + Pyridoxal 5'-phosphate  (cytosol)
   Genes: WP_087938115.1 or WP_087939315.1

16. Alanine transaminase
   L-Alanine + Pyridoxal 5'-phosphate → Pyridoxamine 5'-phosphate + Pyruvate  (cytosol)
   Genes: WP_087937922.1

17. Pyridoxal 5-phosphate phosphatase, EC 3.1.3.74
   H2O + Pyridoxal 5'-phosphate → Phosphate + Pyridoxal  (cytosol)
   Genes: WP_087941205.1

18. Pyridoxal kinase, EC 2.7.1.35
   ATP + Pyridoxal → ADP + H+ + Pyridoxal 5'-phosphate  (cytosol)

19. Pyridoxine 5-phosphate phosphatase, EC 3.1.3.74
   H2O + Pyridoxine 5'-phosphate → Phosphate + Pyridoxine  (cytosol)
   Genes: WP_087941205.1

20. Glutamyl-tRNA synthetase, EC 6.1.1.24
   ATP + L-Glutamate + TRNA (Glu) → AMP + L-Glutamyl-tRNA(Glu) + Diphosphate  (cytosol)
   Genes: WP_087940547.1 or WP_087940928.1

21. Glutamyl-tRNA reductase, EC 1.2.1.70
   L-Glutamyl-tRNA(Glu) + H+ + NADPH → L-Glutamate 1-semialdehyde + NADP+ + TRNA (Glu)  (cytosol)
   Genes: WP_087940043.1

22. Glutamate-1-semialdehyde aminotransferase, EC 5.4.3.8
   L-Glutamate 1-semialdehyde ⇌ 5-Amino-4-oxopentanoate  (cytosol)
   Genes: WP_087938989.1

23. Porphobilinogen synthase, EC 4.2.1.24
   2 5-Amino-4-oxopentanoate → H+ + 2 H2O + Porphobilinogen  (cytosol)
   Genes: WP_087938510.1

24. Hydroxymethylbilane synthase, EC 4.3.1.8
   H2O + 4 Porphobilinogen → Hydroxymethylbilane + 4 Ammonium  (cytosol)
   Genes: WP_087938482.1

25. Uroporphyrinogen-III synthase, EC 4.2.1.75
   Hydroxymethylbilane → H2O + Uroporphyrinogen III  (cytosol)
   Genes: WP_087938790.1 or WP_087940898.1

26. Uroporphyrinogen methyltransferase, EC 2.1.1.107
   2 S-Adenosyl-L-methionine + Uroporphyrinogen III → 2 S-Adenosyl-L-homocysteine + Dihydrosirohydrochlorin + H+  (cytosol)
   Genes: WP_087940897.1 or WP_087940898.1

27. Sirohydrochlorin dehydrogenase (NAD), EC 1.3.1.76
   Dihydrosirohydrochlorin + NAD+ → H+ + NADH + Sirohydrochlorin  (cytosol)
   Genes: WP_087940897.1 or WP_087940898.1

28. Sirohydrochlorin ferrochelatase, EC 4.99.1.4
   Fe2+ + Sirohydrochlorin → 3 H+ + Siroheme  (cytosol)
   Genes: WP_087940897.1 or WP_087940898.1

29. Uroporphyrinogen decarboxylase (uroporphyrinogen III), EC 4.1.1.37
   4 H+ + Uroporphyrinogen III → 4 CO2 + Coproporphyrinogen III  (cytosol)
   Genes: WP_087938506.1

30. Coproporphyrinogen oxidase (O2 required), EC 1.3.3.3
   Coproporphyrinogen III + 2 H+ + O2 → 2 CO2 + 2 H2O + Protoporphyrinogen IX  (cytosol)
   Genes: WP_087938787.1 or WP_087939759.1

31. Protoporphyrinogen oxidase (aerobic), EC 1.3.3.4
   1.5 O2 + Protoporphyrinogen IX → 3 H2O + Protoporphyrin  (cytosol)
   Genes: WP_087940698.1 or WP_087941508.1

32. Ferrochelatase, EC 4.99.1.1
   Fe2+ + Protoporphyrin → 2 H+ + Protoheme  (cytosol)
   Genes: WP_087940848.1

33. Heme O synthase, EC 2.5.1.-
   Farnesyl diphosphate + H2O + Protoheme → Heme O + Diphosphate  (cytosol)
   Genes: WP_087940246.1

34. Oxygen Independent coproporphyrinogen-III oxidase, EC 1.3.99.22
   2 S-Adenosyl-L-methionine + Coproporphyrinogen III → 2 CO2 + 2 5'-Deoxyadenosine + 2 L-Methionine + Protoporphyrinogen IX  (cytosol)
   Genes: WP_087939296.1

35. 5'-deoxyadenosine nuclosidase
   5'-Deoxyadenosine + H2O → 5'-deoxyribose + Adenine  (cytosol)

36. O-Phospho-4-hydroxy-L-threonine:2-oxoglutarate aminotransferase, EC 2.6.1.52
   L-Glutamate + 2-Oxo-3-hydroxy-4-phosphobutanoate ⇌ 2-Oxoglutarate + O-Phospho-4-hydroxy-L-threonine  (cytosol)

37. 4-Hydroxy-L-threonine synthase, EC 4.2.3.1
   H2O + O-Phospho-4-hydroxy-L-threonine → 4-Hydroxy-L-threonine + Phosphate  (cytosol)
   Genes: WP_087940340.1

38. 4-Hydroxy-L-threonine kinase, EC 2.7.1
   4-Hydroxy-L-threonine + ATP → ADP + H+ + O-Phospho-4-hydroxy-L-threonine  (cytosol)

39. Aspartate 1-decarboxylase, EC 4.1.1.15
   L-Aspartate + H+ → Beta-Alanine + CO2  (cytosol)
   Genes: WP_087937868.1 or WP_087938665.1 or WP_087940125.1

40. Pantothenate synthase, EC 6.3.2.1
   Beta-Alanine + ATP + (R)-Pantoate → AMP + H+ + (R)-Pantothenate + Diphosphate  (cytosol)
   Genes: WP_087938666.1

41. Pantothenate kinase, EC 2.7.1.33
   ATP + (R)-Pantothenate → D-4'-Phosphopantothenate + ADP + H+  (cytosol)
   Genes: WP_087938591.1 or WP_087938653.1

42. Phosphopantothenate-cysteine ligase, EC 6.3.2.5
   D-4'-Phosphopantothenate + CTP + L-Cysteine → N-((R)-4-Phosphopantothenoyl)-L-cysteine + CMP + H+ + Diphosphate  (cytosol)
   Genes: WP_087937989.1

43. Phosphopantothenoylcysteine decarboxylase, EC 4.1.1.36
   N-((R)-4-Phosphopantothenoyl)-L-cysteine + H+ → CO2 + Pantetheine 4'-phosphate  (cytosol)
   Genes: WP_087937989.1

44. Pantetheine-phosphate adenylyltransferase, EC 2.7.7.3
   ATP + H+ + Pantetheine 4'-phosphate → Dephospho-CoA + Diphosphate  (cytosol)
   Genes: WP_087939178.1

45. Dephospho-CoA kinase, EC 2.7.1.24
   ATP + Dephospho-CoA → ADP + CoA + H+  (cytosol)
   Genes: WP_087938772.1

46. L-aspartate oxidase, EC 1.4.3.16
   L-Aspartate + O2 → H+ + Hydrogen peroxide + Iminoaspartate  (cytosol)

47. Quinolinate synthase, EC 2.5.1.72
   Dihydroxyacetone phosphate + Iminoaspartate → 2 H2O + Phosphate + Quinolinate  (cytosol)

48. Nicotinate-nucleotide diphosphorylase (carboxylating), EC 2.4.2.19
   2 H+ + 5-Phospho-alpha-D-ribose 1-diphosphate + Quinolinate → CO2 + Nicotinate D-ribonucleotide + Diphosphate  (cytosol)
   Genes: WP_087937882.1

49. Cyclic pyranopterin monophosphate synthase, EC 4.1.99.18
   GTP + H2O → Cyclic pyranopterin monophosphate + Diphosphate  (cytosol)

50. Molybdopterin synthase
   Cyclic pyranopterin monophosphate + Cu2+ + 2 MoaD Protein with thiocarboxylate → 5 H+ + 2 MoaD Protein with carboxylate + Molybdopterin  (cytosol)

51. Molybdopterin synthase sulfurylase
   ATP + H+ + MoaD Protein with carboxylate → MoaD Protein with bound AMP + Diphosphate  (cytosol)
   Genes: WP_087940378.1

52. MoaD sulfuration (nadh, assumed)
   IscS with bound sulfur + MoaD Protein with bound AMP + NADH → AMP + IscS sulfur acceptor protein + MoaD Protein with thiocarboxylate + NAD+  (cytosol)

53. ISC Cysteine desulfuration
   L-Cysteine + IscS sulfur acceptor protein → L-Alanine + IscS with bound sulfur  (cytosol)
   Genes: WP_087938139.1 or WP_087941366.1

54. Molybdopterin adenylyltransferase, EC 2.7.7.75
   ATP + H+ + Molybdopterin → Adenylated molybdopterin + Diphosphate  (cytosol)
   Genes: WP_087940607.1

55. Bis-molybdenum cofactor synthase
   Molybdenum cofactor + Adenylated molybdopterin → AMP + Bis-molybdenum cofactor + Cu2+  (cytosol)
   Genes: WP_087940102.1

56. Bis-molybdopterin guanine dinucleotide synthase (single GDP)
   Bis-molybdenum cofactor + GTP + H+ → Bis-molybdopterin mono-guanine dinucleotide + Diphosphate  (cytosol)
   Genes: WP_087941409.1

57. Bis-molybdopterin guanine dinucleotide synthase
   Bis-molybdopterin mono-guanine dinucleotide + GTP + H+ → Bis-molybdopterin guanine dinucleotide + Diphosphate  (cytosol)
   Genes: WP_087941409.1

58. Molybdenum cofactor synthase
   2 H+ + Molybdate + Adenylated molybdopterin → AMP + Cu2+ + H2O + Molybdenum cofactor  (cytosol)
   Genes: WP_087940102.1

59. 3,4-Dihydroxy-2-butanone-4-phosphate synthase, EC 4.1.99.12
   D-Ribulose 5-phosphate → 3,4-dihydroxy-2-butanone 4-phosphate + Formate + H+  (cytosol)
   Genes: WP_087939460.1

60. Riboflavin synthase, EC 2.5.1.78
   4-(1-D-Ribitylamino)-5-aminouracil + 3,4-dihydroxy-2-butanone 4-phosphate → 6,7-Dimethyl-8-(1-D-ribityl)lumazine + 2 H2O + Phosphate  (cytosol)

61. Riboflavin synthase, EC 2.5.1.9
   2 6,7-Dimethyl-8-(1-D-ribityl)lumazine → 4-(1-D-Ribitylamino)-5-aminouracil + Riboflavin  (cytosol)
   Genes: WP_087938629.1

62. Flavin reductase, EC 1.5.1.41
   H+ + NADPH + Riboflavin → NADP+ + Reduced riboflavin  (cytosol)
   Genes: WP_087939551.1

63. Flavin reductase (NAD), EC 1.5.1.41
   H+ + NADH + Riboflavin → NAD+ + Reduced riboflavin  (cytosol)
   Genes: WP_087939551.1

64. Riboflavin kinase, EC 2.7.1.26
   ATP + Riboflavin → ADP + FMN + H+  (cytosol)
   Genes: WP_087938172.1

65. FMN adenylyltransferase, EC 2.7.7.2
   ATP + FMN + H+ → FAD + Diphosphate  (cytosol)
   Genes: WP_087938172.1

66. FMN reductase, EC 1.5.1.42
   FMN + H+ + NADH → Reduced FMN + NAD+  (cytosol)
   Genes: WP_087940839.1

67. 2 3 dihydroxybenzoylserine hydrolase
   2,3-dihydroxybenzoylserine + H2O → 2,3-Dihydroxybenzoate + H+ + L-Serine  (cytosol)

68. 2,3-dihydroxybenzoate adenylate synthase, EC 2.7.7.58
   2,3-Dihydroxybenzoate + ATP + H+ → (2,3-Dihydroxybenzoyl)adenylate + Diphosphate  (cytosol)

69. Enterochelin synthase
   3 (2,3-Dihydroxybenzoyl)adenylate + 3 L-seryl-AMP → 6 AMP + Enterochelin + 9 H+  (cytosol)

70. (L-seryl)adenylate synthase
   ATP + H+ + L-Serine ⇌ Diphosphate + L-seryl-AMP  (cytosol)

71. 1-hydroxy-2-methyl-2-(E)-butenyl 4-diphosphate reductase (dmpp), EC 1.17.1.2
   H+ + 1-hydroxy-2-methyl-2-(E)-butenyl 4-diphosphate + NADH → Dimethylallyl diphosphate + H2O + NAD+  (cytosol)
   Genes: WP_087937864.1 or WP_087940258.1

72. Dimethylallyltranstransferase, EC 2.5.1.1
   Dimethylallyl diphosphate + Isopentenyl diphosphate → Geranyl diphosphate + Diphosphate  (cytosol)
   Genes: WP_087937745.1 or WP_087940373.1

73. Geranyltranstransferase, EC 2.5.1.10
   Geranyl diphosphate + Isopentenyl diphosphate → Farnesyl diphosphate + Diphosphate  (cytosol)
   Genes: WP_087937745.1 or WP_087940373.1

74. Octaprenyl pyrophosphate synthase, EC 2.5.1.90
   Farnesyl diphosphate + 5 Isopentenyl diphosphate → All-trans-Octaprenyl diphosphate + 5 Diphosphate  (cytosol)
   Genes: WP_087940373.1

75. 1,4-dihydroxy-2-naphthoate octaprenyltransferase
   1,4-Dihydroxy-2-naphthoate + All-trans-Octaprenyl diphosphate → 2-Demethylmenaquinone 8 + CO2 + H+ + Diphosphate  (cytosol)
   Genes: WP_087940447.1

76. S-adenosylmethione:2-demethylmenaquinone methyltransferase
   2-Demethylmenaquinone 8 + S-Adenosyl-L-methionine → S-Adenosyl-L-homocysteine + H+ + Menaquinone 8  (cytosol)
   Genes: WP_087940076.1

77. 1,4-dihydroxy-2-naphthoate octaprenyltransferase, EC 2.5.1.74
   1,4-Dihydroxy-2-naphthoate + H+ + All-trans-Octaprenyl diphosphate → 2-Demethylmenaquinol 8 + CO2 + Diphosphate  (cytosol)
   Genes: WP_087940447.1

78. S-adenosylmethione:2-demthylmenaquinole methyltransferase (menaquinone 8), EC 2.1.1.163
   2-Demethylmenaquinol 8 + S-Adenosyl-L-methionine → S-Adenosyl-L-homocysteine + H+ + Menaquinol 8  (cytosol)
   Genes: WP_087938183.1 or WP_087939139.1 or WP_087940076.1 or WP_087941039.1

79. Undecaprenyl diphosphate synthase, EC 2.5.1, 2.5.1.31, 2.5.1.
   Farnesyl diphosphate + 8 Isopentenyl diphosphate → 8 Diphosphate + Undecaprenyl diphosphate  (cytosol)
   Genes: WP_087938761.1

80. Erythrose 4-phosphate dehydrogenase, EC 1.2.1.72
   D-Erythrose 4-phosphate + H2O + NAD+ ⇌ 4-Phospho-D-erythronate + 2 H+ + NADH  (cytosol)
   Genes: WP_087937767.1 or WP_087938179.1

81. Erythronate 4-phosphate (4per) dehydrogenase, EC 1.1.1.290
   4-Phospho-D-erythronate + NAD+ ⇌ H+ + NADH + 2-Oxo-3-hydroxy-4-phosphobutanoate  (cytosol)
   Genes: WP_087937683.1

82. GDP diphosphokinase, EC 2.7.6.5
   ATP + GDP → AMP + H+ + Guanosine 3',5'-bis(diphosphate)  (cytosol)
   Genes: WP_087940731.1

83. Guanosine-3',5'-bis(diphosphate) 3'-diphosphatase, EC 3.1.7.2
   H2O + Guanosine 3',5'-bis(diphosphate) → GDP + Diphosphate  (cytosol)
   Genes: WP_087941363.1

84. Glutathione oxidoreductase, EC 1.8.1.7
   Oxidized glutathione + H+ + NADPH ⇌ 2 Reduced glutathione + NADP+  (cytosol)

85. Formaldehyde glutathione ligase (spontaneous), EC 4.4.1.22
   Formaldehyde + Reduced glutathione ⇌ Hydroxymethylglutathione  (cytosol)
   Genes: none (spontaneous)

86. Formaldehyde dehydrogenase, EC 1.1.1, 1.1.1.284
   Hydroxymethylglutathione + NAD+ ⇌ S-Formylglutathione + H+ + NADH  (cytosol)
   Genes: WP_087938967.1

87. S-Formylglutathione hydralase, EC 3.1.2.12
   S-Formylglutathione + H2O → Formate + Reduced glutathione + H+  (cytosol)
   Genes: WP_087941100.1

88. Glutathione hydralase (periplasmic), EC 3.4.19, 3.4.19.13
   Reduced glutathione + H2O → Cys-Gly + L-Glutamate  (periplasm)
   Genes: WP_087939826.1

89. GTP cyclohydrolase I, EC 3.5.4.16
   GTP + H2O → 2-Amino-4-hydroxy-6-(erythro-1,2,3-trihydroxypropyl)dihydropteridine triphosphate + Formate + H+  (cytosol)
   Genes: WP_087938999.1

90. Dihydroneopterin triphosphate pyrophosphatase, EC 3.6.1.67
   2-Amino-4-hydroxy-6-(erythro-1,2,3-trihydroxypropyl)dihydropteridine triphosphate + H2O → Dihydroneopterin monophosphate + H+ + Diphosphate  (cytosol)
   Genes: WP_087937692.1 or WP_087939219.1 or WP_087940683.1

91. Dihydroneopterin monophosphate dephosphorylase, EC 3.6.1.-
   Dihydroneopterin monophosphate + H2O → Dihydroneopterin + Phosphate  (cytosol)
   Genes: WP_087939219.1 or WP_087940683.1

92. Dihydroneopterin aldolase reversible, EC 4.1.2.25
   Dihydroneopterin ⇌ 6-hydroxymethyl dihydropterin + Glycolaldehyde  (cytosol)
   Genes: WP_087939399.1

93. 6-hydroxymethyl-dihydropterin pyrophosphokinase, EC 2.7.6.3
   6-hydroxymethyl dihydropterin + ATP → 6-hydroxymethyl-dihydropterin pyrophosphate + AMP + H+  (cytosol)
   Genes: WP_087939340.1

94. GTP cyclohydrolase II (25drapp), EC 3.5.4.25
   GTP + 3 H2O → 2,5-Diamino-6-(ribosylamino)-4-(3H)-pyrimidinone 5'-phosphate + Formate + 2 H+ + Diphosphate  (cytosol)
   Genes: WP_087939460.1

95. Diaminohydroxyphosphoribosylaminopryrimidine deaminase (25drapp), EC 3.5.4.26
   2,5-Diamino-6-(ribosylamino)-4-(3H)-pyrimidinone 5'-phosphate + H+ + H2O → 5-Amino-6-(5'-phosphoribosylamino)uracil + Ammonium  (cytosol)
   Genes: WP_087939860.1

96. 5-amino-6-(5-phosphoribosylamino)uracil reductase, EC 1.1.1.193
   5-Amino-6-(5'-phosphoribosylamino)uracil + H+ + NADPH → 5-Amino-6-(5'-phosphoribitylamino)uracil + NADP+  (cytosol)
   Genes: WP_087939860.1

97. Pyrimidine phosphatase, EC 3.1.3.-
   5-Amino-6-(5'-phosphoribitylamino)uracil + H2O → 4-(1-D-Ribitylamino)-5-aminouracil + Phosphate  (cytosol)
   Genes: WP_087939048.1

98. GTP diphosphokinase, EC 2.7.6.5
   ATP + GTP → AMP + Guanosine 3'-diphosphate 5'-triphosphate + H+  (cytosol)
   Genes: WP_087940731.1

99. Guanosine 3'-diphosphate 5'-triphosphate 3'-diphosphatase, EC 3.1.7.2
   Guanosine 3'-diphosphate 5'-triphosphate + H2O → GTP + Diphosphate  (cytosol)
   Genes: WP_087941363.1

100. Isochorismate synthase, EC 5.4.4.2
   Chorismate ⇌ Isochorismate  (cytosol)
   Genes: WP_087938935.1

101. 1-hydroxy-2-methyl-2-(E)-butenyl 4-diphosphate reductase (ipdp), EC 1.17.1.2
   H+ + 1-hydroxy-2-methyl-2-(E)-butenyl 4-diphosphate + NADH → H2O + Isopentenyl diphosphate + NAD+  (cytosol)
   Genes: WP_087937864.1 or WP_087940258.1

102. 3-methyl-2-oxobutanoate hydroxymethyltransferase, EC 2.1.2.11
   3-Methyl-2-oxobutanoate + H2O + 5,10-Methylenetetrahydrofolate → 2-Dehydropantoate + 5,6,7,8-Tetrahydrofolate  (cytosol)
   Genes: WP_087937728.1

103. 2-dehydropantoate 2-reductase, EC 1.1.1.169
   2-Dehydropantoate + H+ + NADPH → NADP+ + (R)-Pantoate  (cytosol)

104. NAD diphosphatase, EC 3.6.1.9
   H2O + NAD+ → AMP + 2 H+ + NMN  (cytosol)
   Genes: WP_087939188.1

105. Nicotinamide-nucleotide adenylyltransferase, EC 2.7.7.18
   ATP + H+ + NMN → NAD+ + Diphosphate  (cytosol)
   Genes: WP_087941194.1 or WP_087941317.1

106. NAD kinase, EC 2.7.1.23
   ATP + NAD+ → ADP + H+ + NADP+  (cytosol)
   Genes: WP_087938763.1

107. NAD synthase (nh3), EC 6.3.1.5
   ATP + Deamino-NAD+ + Ammonium → AMP + H+ + NAD+ + Diphosphate  (cytosol)
   Genes: WP_087939098.1 or WP_087940529.1

108. Nicotinamidase, EC 3.5.1.19
   H2O + Nicotinamide → Nicotinate + Ammonium  (cytosol)
   Genes: WP_087940328.1

109. Nicotinic acid mononucleotide pyrophosphorylase, EC 6.3.4.21
   ATP + H2O + Nicotinate + 5-Phospho-alpha-D-ribose 1-diphosphate → ADP + Nicotinate D-ribonucleotide + Phosphate + Diphosphate  (cytosol)
   Genes: WP_087940305.1

110. Ribosylnicotinamide kinase, EC 2.7.1.22
   ATP + N Ribosylnicotinamide C11H15N2O5 → ADP + H+ + NMN  (cytosol)
   Genes: WP_087941194.1

111. O-succinylbenzoate-CoA synthase, EC 4.2.1.113
   2-Succinyl-6-hydroxy-2,4-cyclohexadiene-1-carboxylate → H2O + O-Succinylbenzoate  (cytosol)
   Genes: WP_087939763.1

112. O-succinylbenzoate-CoA ligase, EC 6.2.1.26
   ATP + CoA + O-Succinylbenzoate → AMP + Diphosphate + O-Succinylbenzoyl-CoA  (cytosol)
   Genes: WP_087940121.1

113. Naphthoate synthase, EC 4.1.3.36
   O-Succinylbenzoyl-CoA → CoA + 1,4-Dihydroxy-2-naphthoate  (cytosol)
   Genes: WP_087940127.1

114. Thiamine kinase, EC 2.7.1.89
   ATP + Thiamin → ADP + H+ + Thiamin monophosphate  (cytosol)

115. Thiamine-phosphate kinase, EC 2.7.4.16
   ATP + Thiamin monophosphate → ADP + Thiamine diphosphate  (cytosol)
   Genes: WP_087938961.1

116. Iron-sulfur cluster damage (peroxide, spontaneous)
   2 [4Fe-4S] iron-sulfur cluster + 2 H+ + Hydrogen peroxide → 2 [3Fe-4S] damaged iron-sulfur cluster + 2 Fe3+ + 2 H2O  (cytosol)
   Genes: none (spontaneous)

117. Iron-sulfur cluster repair
   [3Fe-4S] damaged iron-sulfur cluster + Fe2+ → [4Fe-4S] iron-sulfur cluster  (cytosol)
   Genes: WP_087940588.1